Tetrahydrofolate biosynthesis in Frisingicoccus caecimuris

Class: Cofactor biosynthesis. Proteins placed by automatic annotation (unreviewed entries).

Sub-pathway: 2-amino-4-hydroxy-6-hydroxymethyl-7,8-dihydropteridine diphosphate from 7,8-dihydroneopterin triphosphate
Step 4 of 4: 2-amino-4-hydroxy-6-hydroxymethyldihydropteridine diphosphokinase (EC 2.7.6.3); dihydroneopterin aldolase (EC 4.1.2.25). Genes: EV212_11324 (A0A4R2L927)
  6-hydroxymethyl-7,8-dihydropterin + ATP = (7,8-dihydropterin-6-yl)methyl diphosphate + AMP + H(+) [RHEA:11412]
  7,8-dihydroneopterin = 6-hydroxymethyl-7,8-dihydropterin + glycolaldehyde [RHEA:10540]

Sub-pathway: 7,8-dihydrofolate from 2-amino-4-hydroxy-6-hydroxymethyl-7,8-dihydropteridine diphosphate and 4-aminobenzoate
Step 1 of 2: dihydropteroate synthase (EC 2.5.1.15). Genes: EV212_11323 (A0A4R2LAG2)
  (7,8-dihydropterin-6-yl)methyl diphosphate + 4-aminobenzoate = 7,8-dihydropteroate + diphosphate [RHEA:19949]

Sub-pathway: 5,6,7,8-tetrahydrofolate from 7,8-dihydrofolate
Step 1 of 1: dihydrofolate reductase (EC 1.5.1.3). Genes: EV212_103253 (A0A4R2LHC4)
  (6S)-5,6,7,8-tetrahydrofolate + NADP(+) = 7,8-dihydrofolate + NADPH + H(+) [RHEA:15009]
